7,8-dihydroneopterin triphosphate biosynthesis in Desmospora activa DSM 45169

Class: Cofactor biosynthesis. Proteins placed by automatic annotation (unreviewed entries).

Sub-pathway: 7,8-dihydroneopterin triphosphate from GTP
Step 1 of 1: GTP cyclohydrolase I (EC 3.5.4.16). Genes: folE (C8J48_1262, A0A2T4Z9X8)
  GTP + H2O = 7,8-dihydroneopterin 3'-triphosphate + formate + H(+) [RHEA:17473]
